Galactose metabolism - Pseudonocardia sp. EC080619-01
KEGG pathway pecq00052
Organism: Pseudonocardia sp. EC080619-01 (Prokaryotes > Bacteria > Actinomycetota > Pseudonocardia)
Genes are placed on KEGG's reference pathway by orthology. The organism may not use every step.
Class: Metabolism > Carbohydrate metabolism

## Galactose degradation, Leloir pathway, galactose => alpha-D-glucose-1P (module M00632, complete in this genome)
(1) D-Galactose <=> alpha-D-Galactose (R10619, EC 5.1.3.3). Catalysed by aldose 1-epimerase: AD017_28225.
(2) alpha-D-Galactose => alpha-D-Galactose 1-phosphate. ATP + alpha-D-Galactose <=> ADP + alpha-D-Galactose 1-phosphate (R01092, EC 2.7.1.6). Catalysed by galactokinase: AD017_00025.
(3) alpha-D-Galactose 1-phosphate + UDP-glucose <=> UDP-alpha-D-galactose + D-Glucose 1-phosphate. UDP-glucose + alpha-D-Galactose 1-phosphate <=> D-Glucose 1-phosphate + UDP-alpha-D-galactose (R00955, EC 2.7.7.12). Catalysed by UDPglucose--hexose-1-phosphate uridylyltransferase: AD017_22370.
(4) UDP-alpha-D-galactose <=> UDP-glucose. UDP-glucose <=> UDP-alpha-D-galactose (R00291, EC 5.1.3.2). Catalysed by UDP-glucose 4-epimerase: AD017_03120, AD017_12790, AD017_16485.

## Further reactions
- UDP-alpha-D-galactose <=> UDP-alpha-D-galactofuranose (R00505, EC 5.4.99.9). Catalysed by UDP-galactopyranose mutase: AD017_12660.
- D-Tagatose 6-phosphate <=> D-Tagatose 1,6-bisphosphate. D-Tagatose 6-phosphate + ATP <=> D-Tagatose 1,6-bisphosphate + ADP (R03236, EC 2.7.1.11). Catalysed by 6-phosphofructokinase 1: AD017_00515, AD017_14865.
- D-Tagatose 6-phosphate <=> D-Tagatose 1,6-bisphosphate. CTP + D-Tagatose 6-phosphate <=> CDP + D-Tagatose 1,6-bisphosphate (R03237, EC 2.7.1.11). Catalysed by 6-phosphofructokinase 1: AD017_00515, AD017_14865.
- D-Tagatose 6-phosphate <=> D-Tagatose 1,6-bisphosphate. UTP + D-Tagatose 6-phosphate <=> UDP + D-Tagatose 1,6-bisphosphate (R03238, EC 2.7.1.11). Catalysed by 6-phosphofructokinase 1: AD017_00515, AD017_14865.
- D-Tagatose 6-phosphate <=> D-Tagatose 1,6-bisphosphate. ITP + D-Tagatose 6-phosphate <=> IDP + D-Tagatose 1,6-bisphosphate (R03239, EC 2.7.1.11). Catalysed by 6-phosphofructokinase 1: AD017_00515, AD017_14865.
- alpha-D-Glucose <=> alpha-D-Glucose 6-phosphate. ATP + alpha-D-Glucose <=> ADP + alpha-D-Glucose 6-phosphate (R01786, EC 2.7.1.2). Catalysed by glucokinase: AD017_02965, AD017_03915.
- Galactan => D-Galactose. Galactan + H2O <=> D-Galactose + Galactan (R01105, EC 3.2.1.23). Catalysed by beta-galactosidase: AD017_14755.
- Sucrose => D-Glucose + D-Fructose. Sucrose + H2O <=> D-Fructose + D-Glucose (R00801, EC 3.2.1.20). Catalysed by alpha-glucosidase: AD017_07520.
- D-Glucose 1-phosphate <=> UDP-glucose. UTP + D-Glucose 1-phosphate <=> Diphosphate + UDP-glucose (R00289, EC 2.7.7.9). Catalysed by UTP--glucose-1-phosphate uridylyltransferase: AD017_09900.
- D-Glucose 1-phosphate <=> alpha-D-Glucose 6-phosphate (R00959, EC 5.4.2.2). Catalysed by phosphoglucomutase: AD017_28145.

## Modules complete in this genome
- Galactose degradation, Leloir pathway, galactose => alpha-D-glucose-1P (M00632)
- UDP-Gal biosynthesis, Gal => UDP-Gal (M00554)
- UDP-Galf biosynthesis, UDP-Glc => UDP-Galf (M01004)
